Organism: Geofilum rubicundum JCM 15548. Proteins placed by automatic annotation (unreviewed entries).

Sub-pathway: pyridoxal 5'-phosphate from pyridoxine 5'-phosphate
Step 1 of 1: pyridoxal 5'-phosphate synthase (EC 1.4.3.5). Genes: pdxH (JCM15548_11364, A0A0E9LV65)
  pyridoxine 5'-phosphate + O2 = pyridoxal 5'-phosphate + H2O2 [RHEA:15149]
  pyridoxamine 5'-phosphate + O2 + H2O = pyridoxal 5'-phosphate + H2O2 + NH4(+) [RHEA:15817]

Pathway: pyridoxal 5'-phosphate salvage (cofactor metabolism) in Geofilum rubicundum JCM 15548.
